Organism: Ramlibacter tataouinensis. Proteins placed by automatic annotation (unreviewed entries).

Sub-pathway: protein N(6)-(lipoyl)lysine from octanoyl-[acyl-carrier-protein]
Step 1 of 2: lipoyl(octanoyl) transferase (EC 2.3.1.181). Genes: lipB (UC35_08765, A0A127JY14)
  octanoyl-[ACP] + L-lysyl-[protein] = N(6)-octanoyl-L-lysyl-[protein] + holo-[ACP] + H(+) [RHEA:17665]
Step 2 of 2: lipoyl synthase (EC 2.8.1.8). Genes: lipA (UC35_08770, A0A127JSU0)
  [[Fe-S] cluster scaffold protein carrying a second [4Fe-4S](2+) cluster] + N(6)-octanoyl-L-lysyl-[protein] + 2 oxidized [2Fe-2S]-[ferredoxin] + 2 S-adenosyl-L-methionine + 4 H(+) = [[Fe-S] cluster scaffold protein] + N(6)-[(R)-dihydrolipoyl]-L-lysyl-[protein] + 4 Fe(3+) + 2 hydrogen sulfide + 2 5'-deoxyadenosine + 2 L-methionine + 2 reduced [2Fe-2S]-[ferredoxin] [RHEA:16585]

Pathway: protein lipoylation via endogenous pathway (protein modification) in Ramlibacter tataouinensis.
